F775_32837 targets
Aegilops tauschii, PlantRegMap

Method: promoter scan with the factor's binding motif, no further support

Genes with the motif in their promoter (490):
EPlATAG00000000011, EPlATAG00000000123, EPlATAG00000000377, EPlATAG00000000389, EPlATAG00000000520, EPlATAG00000000547, EPlATAG00000000599, EPlATAG00000000615, EPlATAG00000000669, EPlATAG00000000675, EPlATAG00000000745, EPlATAG00000000747, EPlATAG00000000966, EPlATAG00000001000, EPlATAG00000001038, EPlATAG00000001050, EPlATAG00000001110, EPlATAG00000001153, EPlATAG00000001161, EPlATAG00000001217, EPlATAG00000001224, EPlATAG00000001263, EPlATAG00000001342, EPlATAG00000001500, EPlATAG00000001678,
EPlATAG00000001698, EPlATAG00000001699, EPlATAG00000001702, EPlATAG00000001768, EPlATAG00000001805, EPlATAG00000001896, EPlATAG00000001955, EPlATAG00000002034, EPlATAG00000002245, EPlATAG00000002333, EPlATAG00000002465, EPlATAG00000002509, EPlATAG00000002534, EPlATAG00000002535, EPlATAG00000002562, EPlATAG00000002687, EPlATAG00000002705, EPlATAG00000002749, EPlATAG00000003026, EPlATAG00000010065, EPlATAG00000010086, F775_00051, F775_00052, F775_00056, F775_00222,
F775_00377, F775_00384, F775_00415, F775_00426, F775_00503, F775_00573, F775_00590, F775_00615, F775_00673, F775_00678, F775_00685, F775_00719, F775_00755, F775_00757, F775_00781, F775_00967, F775_01007, F775_01089, F775_01090, F775_01118, F775_01202, F775_01288, F775_01578, F775_01585, F775_01641,
F775_01648, F775_01760, F775_01781, F775_01839, F775_01852, F775_02020, F775_02038, F775_02251, F775_02296, F775_02315, F775_02388, F775_02508, F775_02632, F775_02644, F775_02866, F775_02878, F775_02962, F775_02970, F775_03099, F775_03100, F775_03118, F775_03135, F775_03196, F775_03221, F775_03361,
F775_03420, F775_03424, F775_03447, F775_03603, F775_03812, F775_03921, F775_03935, F775_03989, F775_04045, F775_04071, F775_04239, F775_04269, F775_04399, F775_04402, F775_04422, F775_04432, F775_04434, F775_04496, F775_04510, F775_04640, F775_04700, F775_04837, F775_04974, F775_05031, F775_05048,
F775_05252, F775_05264, F775_05375, F775_05522, F775_05523, F775_05709, F775_05841, F775_05941, F775_06062, F775_06081, F775_06089, F775_06212, F775_06265, F775_06273, F775_06472, F775_06662, F775_06676, F775_06871, F775_06899, F775_06904, F775_06909, F775_06983, F775_07059, F775_07182, F775_07225,
F775_07460, F775_07569, F775_07574, F775_07730, F775_07995, F775_08057, F775_08109, F775_08113, F775_08270, F775_08331, F775_08352, F775_08387, F775_08422, F775_08456, F775_08725, F775_08918, F775_09045, F775_09339, F775_09368, F775_09410, F775_09416, F775_09434, F775_09609, F775_09825, F775_09901,
F775_10041, F775_10159, F775_10308, F775_10347, F775_10367, F775_10411, F775_10544, F775_10675, F775_10682, F775_10862, F775_10873, F775_10980, F775_11038, F775_11159, F775_11331, F775_11348, F775_11582, F775_11591, F775_11674, F775_11892, F775_11952, F775_12208, F775_12282, F775_12494, F775_12571,
F775_12629, F775_12694, F775_12782, F775_12826, F775_12936, F775_12939, F775_13043, F775_13627, F775_13682, F775_13796, F775_13831, F775_13848, F775_13939, F775_13982, F775_14113, F775_14121, F775_14166, F775_14175, F775_14221, F775_14270, F775_14358, F775_14410, F775_14510, F775_14838, F775_14927,
F775_14934, F775_14953, F775_15141, F775_15145, F775_15246, F775_15327, F775_15344, F775_15379, F775_15390, F775_15482, F775_15492, F775_15595, F775_15612, F775_15613, F775_15693, F775_15974, F775_16349, F775_16369, F775_16481, F775_16504, F775_16508, F775_16559, F775_16608, F775_16639, F775_16677,
F775_16703, F775_16784, F775_16880, F775_16954, F775_16961, F775_17026, F775_17114, F775_17261, F775_17303, F775_17398, F775_17414, F775_17421, F775_17434, F775_17546, F775_17976, F775_18018, F775_18025, F775_18134, F775_18152, F775_18161, F775_18268, F775_18275, F775_18424, F775_18432, F775_18625,
F775_18637, F775_18746, F775_18781, F775_18940, F775_18941, F775_19129, F775_19209, F775_19212, F775_19277, F775_19301, F775_19437, F775_19448, F775_19451, F775_19486, F775_19501, F775_19628, F775_19849, F775_19858, F775_19867, F775_19889, F775_19953, F775_20003, F775_20006, F775_20033, F775_20038,
F775_20055, F775_20116, F775_20273, F775_20668, F775_20993, F775_20994, F775_21015, F775_21050, F775_21349, F775_21354, F775_21483, F775_21523, F775_21549, F775_21552, F775_21997, F775_22120, F775_22721, F775_22756, F775_22781, F775_22847, F775_22967, F775_23057, F775_23192, F775_23334, F775_23396,
F775_23471, F775_23490, F775_23499, F775_23654, F775_23941, F775_24003, F775_24034, F775_24105, F775_24136, F775_24169, F775_24194, F775_24206, F775_24275, F775_24427, F775_24499, F775_24536, F775_24537, F775_24552, F775_24674, F775_24679, F775_24894, F775_24959, F775_25023, F775_25025, F775_25027,
F775_25029, F775_25162, F775_25227, F775_25362, F775_25369, F775_25421, F775_25463, F775_25499, F775_25500, F775_25501, F775_25726, F775_25727, F775_25793, F775_25950, F775_25967, F775_26292, F775_26294, F775_26316, F775_26351, F775_26362, F775_26398, F775_26436, F775_26690, F775_26874, F775_26931,
F775_27019, F775_27038, F775_27186, F775_27297, F775_27343, F775_27422, F775_27464, F775_27558, F775_27564, F775_27700, F775_27878, F775_27958, F775_28031, F775_28145, F775_28258, F775_28334, F775_28372, F775_28434, F775_28489, F775_28600, F775_28692, F775_28831, F775_28903, F775_28980, F775_29066,
F775_29089, F775_29556, F775_29606, F775_29667, F775_29738, F775_29871, F775_29901, F775_29990, F775_30006, F775_30261, F775_30301, F775_30318, F775_30409, F775_30462, F775_30648, F775_30680, F775_30743, F775_30763, F775_30824, F775_30884, F775_30897, F775_31072, F775_31164, F775_31349, F775_31750,
F775_31805, F775_31843, F775_31897, F775_31911, F775_31945, F775_32062, F775_32120, F775_32261, F775_32270, F775_32274, F775_32353, F775_32364, F775_32395, F775_32404, F775_32481, F775_32505, F775_32522, F775_32872, F775_32893, F775_32919, F775_33032, F775_33073, F775_33157, F775_33187, F775_33211,
F775_33250, F775_33297, F775_42257, F775_42334, F775_42383, F775_42552, F775_42766, F775_42850, F775_42859, F775_42866, F775_42884, F775_42917, F775_42995, F775_43068, F775_43070, F775_43116, F775_43216, F775_43303, F775_43486, F775_43529, F775_43536, F775_43696, F775_43845, F775_43851, F775_44019,
F775_44089, F775_52182, F775_52238, F775_52309, F775_52333, F775_52353, F775_52356, F775_52373, F775_52386, F775_52393, F775_52534, F775_52550, F775_52599, F775_52626, F775_52699
